Acetyl-CoA biosynthesis in [Clostridium] polysaccharolyticum

Class: Metabolic intermediate biosynthesis. Proteins placed by automatic annotation (unreviewed entries).

Sub-pathway: acetyl-CoA from acetate
Step 1 of 2: acetate kinase (EC 2.7.2.1). Genes: ackA (SAMN04487772_106110, A0A1I0AZE9)
  acetate + ATP = acetyl phosphate + ADP [RHEA:11352]
